α-linolenate biosynthesis I (plants and red algae)

Organism: Citrus sinensis
Source: SweetorangeCyc enzyme list, placed on PMN pathways by enzyme name (computationally predicted pathway/genome database)

Identifier: PWY-5997
Pathway class: α-Linolenate Biosynthesis
Linked pathways: a [glycerolipid]-α-linolenate -> arachidonate biosynthesis I (6-desaturase, lower eukaryotes)
Evidence in the reference record: computational

Summary (from the reference record of this pathway):
General Background α-linolenate (often refferred to as simply linolenate) is a polyunsaturated fatty acid (18:3) that is an important constituent of plant membranes. It is also known as an ω-3 fatty acid, referring to the position of the first double bond from the methyl end of the fatty acid. Seed oils are the richest sources of α-linolenate, especially those of rapeseed (canola), soybeans, walnuts, flaxseed (Linseed), perilla, chia and hemp. It is also common in the lipids that are found in thylakoid membranes in the green leaves of broadleaf plants, and in cyanobacteria and alga [PMID 4621688, 414660]. α-linolenate is an essential fatty acid for animals, and is considered an essential dietary requirement for all mammals. About This Pathway In all plant tissues, the major glycerolipids are first synthesized using only palmityl (16:0) and oleoyl (18:1) acyl groups, the products of the plastidic saturated fatty acid synthesis (see palmitate biosynthesis II (bacteria and plants), stearate biosynthesis II (plants) and oleate biosynthesis I (plants)). Subsequent desaturation of the fatty acids to the highly unsaturated forms typical of the membranes of plant cells is carried while they are already attached to lipids. Most of the oleoyl-[acp] is released from the [acp]-moiety and exported from the plastid to the endoplasmic reticulum (ER), and is converted to oleoyl-CoA in the process by the plastidic acyl-CoA synthetase. The oleoyl-CoA is incorporated into lipids, forming a 1,2-diacyl-sn-glycerol-3-phosphate, a diacylglycerol, and a phosphatidylcholine. Further desaturation of the oleoyl groups to linoleoyl groups in the ER occurrs while incorporated into lipids. The first step, which produces a lipid linoleoyl group, is catalyzed by the fatty acyl Δ15 desaturase (endoplasmic reticulum), encoded by the FAD2 gene. The second step, which produces a lipid α-linolenoyl group, is catalyzed by the FAD3-encoded fatty acyl Δ15 desaturase (endoplasmic reticulum). A smaller portion of the oleoyl-[acp] molecules can be incorporated into a 1,2-diacyl-sn-glycerol-3-phosphate and a diacylglycerol within the chloroplast. In this case, the desaturation to a lipid linoleoyl group occurs by a plastidic desaturase, which is encoded by the FAD6 gene, and further desaturation into a lipid α-linolenoyl group is catalyzed by two plastidic desaturases, encoded by the FAD7 and FAD8 genes [PMID 12232435, 11814526].

Reactions in order:
1. a [glycerolipid]-linoleate + 2 reduced ferredoxin [iron-sulfur] cluster + dioxygen + 2 H+ => a [glycerolipid]-α-linolenate + 2 oxidized ferredoxin [iron-sulfur] cluster + 2 H2O (EC 1.14.19.35; RXN-9667)
   enzyme: linolenoyl-lipid 15-desaturase, encoded by ORANGE1.1G012763M.G, ORANGE1.1G016642M.G
2. a [glycerolipid]-linoleate + 2 ferrocytochrome b5 + dioxygen + 2 H+ => a [glycerolipid]-α-linolenate + 2 ferricytochrome b5 + 2 H2O (EC 1.14.19.25; RXN-16046)
   enzyme: linolenoyl-lipid 15-desaturase, encoded by ORANGE1.1G012763M.G, ORANGE1.1G016642M.G

Genes (2): ORANGE1.1G012763M.G, ORANGE1.1G016642M.G
